A KEGG organism pathway
Organism: Luteibacter pinisoli (Prokaryotes > Bacteria > other Gammaproteobacteria > Luteibacter)
Derived from the reference map by orthology, which does not show that the pathway is active here.

Reaction sequence 1:
1) Pyruvate + Thiamin diphosphate => 2-(alpha-Hydroxyethyl)thiamine diphosphate. Pyruvate + Thiamin diphosphate <=> 2-(alpha-Hydroxyethyl)thiamine diphosphate + CO2 (R00014, EC 1.2.4.1). Catalysed by pyruvate dehydrogenase E1 component: aceE (FIV34_02305).
2) 2-(alpha-Hydroxyethyl)thiamine diphosphate + Enzyme N6-(lipoyl)lysine <=> [Dihydrolipoyllysine-residue acetyltransferase] S-acetyldihydrolipoyllysine + Thiamin diphosphate (R03270, EC 1.2.4.1). Catalysed by pyruvate dehydrogenase E1 component: aceE.
3) [Dihydrolipoyllysine-residue acetyltransferase] S-acetyldihydrolipoyllysine => Acetyl-CoA + Enzyme N6-(dihydrolipoyl)lysine. Acetyl-CoA + Enzyme N6-(dihydrolipoyl)lysine <=> CoA + [Dihydrolipoyllysine-residue acetyltransferase] S-acetyldihydrolipoyllysine (R02569, EC 2.3.1.12). Catalysed by pyruvate dehydrogenase E2 component (dihydrolipoyllysine-residue acetyltransferase): aceF (FIV34_17925).
  Alternative to steps 1-3: Pyruvate => Acetyl-CoA. Pyruvate + CoA + NAD+ <=> Acetyl-CoA + CO2 + NADH + H+ (R00209, EC 1.2.1.104). Catalysed by pyruvate dehydrogenase E1 component: aceE; dihydrolipoyl dehydrogenase: lpdA (FIV34_13225), lpdA (FIV34_17920); pyruvate dehydrogenase E2 component (dihydrolipoyllysine-residue acetyltransferase): aceF.
4) Enzyme N6-(dihydrolipoyl)lysine <=> Enzyme N6-(lipoyl)lysine. Enzyme N6-(dihydrolipoyl)lysine + NAD+ <=> Enzyme N6-(lipoyl)lysine + NADH + H+ (R07618, EC 1.8.1.4). Catalysed by dihydrolipoyl dehydrogenase: lpdA.

Reaction sequence 2:
1) Octanoyl-[acp] => [Lipoyl-carrier protein E2]-N6-octanoyl-L-lysine. Octanoyl-[acp] + Lipoyl-carrier protein E2 <=> [Lipoyl-carrier protein E2]-N6-octanoyl-L-lysine + Acyl-carrier protein (R12427, EC 2.3.1.181). Catalysed by lipoyl(octanoyl) transferase: lipB (FIV34_17945).
2) [Lipoyl-carrier protein E2]-N6-octanoyl-L-lysine => Enzyme N6-(dihydrolipoyl)lysine. [Lipoyl-carrier protein E2]-N6-octanoyl-L-lysine + [Fe-S] cluster scaffold protein carrying a [4Fe-4S]2+ cluster + 2 S-Adenosyl-L-methionine + 2 Reduced [2Fe-2S] ferredoxin + 8 H+ <=> Enzyme N6-(dihydrolipoyl)lysine + [Fe-S] cluster scaffold protein + 2 Hydrogen sulfide + 4 Fe2+ + 2 L-Methionine + 2 5'-Deoxyadenosine + 2 Oxidized [2Fe-2S] ferredoxin (R12423, EC 2.8.1.8). Catalysed by lipoyl synthase: lipA (FIV34_17940).
3) From the substrate of step 1: Octanoyl-[acp] => [Glycine cleavage system H]-N6-octanoyl-L-lysine. Octanoyl-[acp] + Glycine cleavage system H <=> [Glycine cleavage system H]-N6-octanoyl-L-lysine + Acyl-carrier protein (R12428, EC 2.3.1.181). Catalysed by lipoyl(octanoyl) transferase: lipB.
4) [Glycine cleavage system H]-N6-octanoyl-L-lysine => Dihydrolipoylprotein. [Glycine cleavage system H]-N6-octanoyl-L-lysine + [Fe-S] cluster scaffold protein carrying a [4Fe-4S]2+ cluster + 2 S-Adenosyl-L-methionine + 2 Reduced [2Fe-2S] ferredoxin + 8 H+ <=> Dihydrolipoylprotein + [Fe-S] cluster scaffold protein + 2 Hydrogen sulfide + 4 Fe2+ + 2 L-Methionine + 2 5'-Deoxyadenosine + 2 Oxidized [2Fe-2S] ferredoxin (R12424, EC 2.8.1.8). Catalysed by lipoyl synthase: lipA.

Reaction sequence 3:
1) Glycine + Lipoylprotein <=> [Protein]-S8-aminomethyldihydrolipoyllysine + CO2 (R03425, EC 1.4.4.2). Catalysed by glycine cleavage system P protein (glycine dehydrogenase): gcvP (FIV34_07530).
2) [Protein]-S8-aminomethyldihydrolipoyllysine + Tetrahydrofolate <=> Dihydrolipoylprotein + 5,10-Methylenetetrahydrofolate + Ammonia (R04125, EC 2.1.2.10). Catalysed by glycine cleavage system T protein (aminomethyltransferase): gcvT (FIV34_04470).
3) Dihydrolipoylprotein <=> Lipoylprotein. Dihydrolipoylprotein + NAD+ <=> Lipoylprotein + NADH + H+ (R03815, EC 1.8.1.4). Catalysed by dihydrolipoyl dehydrogenase: lpdA.
4) From the substrate of step 2: Glycine + Tetrahydrofolate => Ammonia + 5,10-Methylenetetrahydrofolate. Glycine + Tetrahydrofolate + NAD+ <=> 5,10-Methylenetetrahydrofolate + Ammonia + CO2 + NADH + H+ (R01221, EC 1.4.1.27). Catalysed by glycine cleavage system P protein (glycine dehydrogenase): gcvP; dihydrolipoyl dehydrogenase: lpdA; glycine cleavage system T protein (aminomethyltransferase): gcvT; glycine cleavage system H protein: gcvH (FIV34_04475).

Further reactions:
  Links Enzyme N6-(dihydrolipoyl)lysine + 2-Methylpropanoyl-CoA and [Dihydrolipoyllysine-residue (2-methylpropanoyl)transferase] S-(2-methylpropanoyl)dihydrolipoyllysine. 2-Methylpropanoyl-CoA + Enzyme N6-(dihydrolipoyl)lysine <=> CoA + [Dihydrolipoyllysine-residue (2-methylpropanoyl)transferase] S-(2-methylpropanoyl)dihydrolipoyllysine (R02662, EC 2.3.1.168). Catalysed by 2-oxoisovalerate dehydrogenase E2 component (dihydrolipoyl transacylase): FIV34_04190.
  Links Enzyme N6-(dihydrolipoyl)lysine + (S)-2-Methylbutanoyl-CoA and [Dihydrolipoyllysine-residue (2-methylpropanoyl)transferase] S-(2-methylbutanoyl)dihydrolipoyllysine. (S)-2-Methylbutanoyl-CoA + Enzyme N6-(dihydrolipoyl)lysine <=> CoA + [Dihydrolipoyllysine-residue (2-methylpropanoyl)transferase] S-(2-methylbutanoyl)dihydrolipoyllysine (R03174, EC 2.3.1.168). Catalysed by 2-oxoisovalerate dehydrogenase E2 component (dihydrolipoyl transacylase): FIV34_04190.
  Links Enzyme N6-(dihydrolipoyl)lysine + 3-Methylbutanoyl-CoA and [Dihydrolipoyllysine-residue (2-methylpropanoyl)transferase] S-(3-methylbutanoyl)dihydrolipoyllysine. 3-Methylbutanoyl-CoA + Enzyme N6-(dihydrolipoyl)lysine <=> CoA + [Dihydrolipoyllysine-residue (2-methylpropanoyl)transferase] S-(3-methylbutanoyl)dihydrolipoyllysine (R04097, EC 2.3.1.168). Catalysed by 2-oxoisovalerate dehydrogenase E2 component (dihydrolipoyl transacylase): FIV34_04190.
  2-Oxoglutarate + Thiamin diphosphate => 3-Carboxy-1-hydroxypropyl-ThPP. 2-Oxoglutarate + Thiamin diphosphate <=> 3-Carboxy-1-hydroxypropyl-ThPP + CO2 (R00621, EC 1.2.4.2). Catalysed by 2-oxoglutarate dehydrogenase E1 component: FIV34_13215.
  3-Carboxy-1-hydroxypropyl-ThPP + Enzyme N6-(lipoyl)lysine <=> [Dihydrolipoyllysine-residue succinyltransferase] S-succinyldihydrolipoyllysine + Thiamin diphosphate (R03316, EC 1.2.4.2). Catalysed by 2-oxoglutarate dehydrogenase E1 component: FIV34_13215.
  Links Thiamin diphosphate + 3-Methyl-2-oxobutanoic acid and 2-Methyl-1-hydroxypropyl-ThPP. 3-Methyl-2-oxobutanoic acid + Thiamin diphosphate <=> 2-Methyl-1-hydroxypropyl-ThPP + CO2 (R07599, EC 1.2.4.4). Catalysed by 2-oxoisovalerate dehydrogenase E1 component subunit alpha: pdhA (FIV34_04200); 2-oxoisovalerate dehydrogenase E1 component subunit beta: FIV34_04195; 2-oxoisovalerate dehydrogenase E1 component: FIV34_14930.
  Links 2-Methyl-1-hydroxypropyl-ThPP + Enzyme N6-(lipoyl)lysine and Thiamin diphosphate + [Dihydrolipoyllysine-residue (2-methylpropanoyl)transferase] S-(2-methylpropanoyl)dihydrolipoyllysine. 2-Methyl-1-hydroxypropyl-ThPP + Enzyme N6-(lipoyl)lysine <=> [Dihydrolipoyllysine-residue (2-methylpropanoyl)transferase] S-(2-methylpropanoyl)dihydrolipoyllysine + Thiamin diphosphate (R07600, EC 1.2.4.4). Catalysed by 2-oxoisovalerate dehydrogenase E1 component subunit alpha: pdhA; 2-oxoisovalerate dehydrogenase E1 component subunit beta: FIV34_04195; 2-oxoisovalerate dehydrogenase E1 component: FIV34_14930.
  Links Thiamin diphosphate + 4-Methyl-2-oxopentanoate and 3-Methyl-1-hydroxybutyl-ThPP. 4-Methyl-2-oxopentanoate + Thiamin diphosphate <=> 3-Methyl-1-hydroxybutyl-ThPP + CO2 (R07601, EC 1.2.4.4). Catalysed by 2-oxoisovalerate dehydrogenase E1 component subunit alpha: pdhA; 2-oxoisovalerate dehydrogenase E1 component subunit beta: FIV34_04195; 2-oxoisovalerate dehydrogenase E1 component: FIV34_14930.
  Links 3-Methyl-1-hydroxybutyl-ThPP + Enzyme N6-(lipoyl)lysine and Thiamin diphosphate + [Dihydrolipoyllysine-residue (2-methylpropanoyl)transferase] S-(3-methylbutanoyl)dihydrolipoyllysine. 3-Methyl-1-hydroxybutyl-ThPP + Enzyme N6-(lipoyl)lysine <=> [Dihydrolipoyllysine-residue (2-methylpropanoyl)transferase] S-(3-methylbutanoyl)dihydrolipoyllysine + Thiamin diphosphate (R07602, EC 1.2.4.4). Catalysed by 2-oxoisovalerate dehydrogenase E1 component subunit alpha: pdhA; 2-oxoisovalerate dehydrogenase E1 component subunit beta: FIV34_04195; 2-oxoisovalerate dehydrogenase E1 component: FIV34_14930.
  Links Thiamin diphosphate + (S)-3-Methyl-2-oxopentanoic acid and 2-Methyl-1-hydroxybutyl-ThPP. (S)-3-Methyl-2-oxopentanoic acid + Thiamin diphosphate <=> 2-Methyl-1-hydroxybutyl-ThPP + CO2 (R07603, EC 1.2.4.4). Catalysed by 2-oxoisovalerate dehydrogenase E1 component subunit alpha: pdhA; 2-oxoisovalerate dehydrogenase E1 component subunit beta: FIV34_04195; 2-oxoisovalerate dehydrogenase E1 component: FIV34_14930.
  Links 2-Methyl-1-hydroxybutyl-ThPP + Enzyme N6-(lipoyl)lysine and Thiamin diphosphate + [Dihydrolipoyllysine-residue (2-methylpropanoyl)transferase] S-(2-methylbutanoyl)dihydrolipoyllysine. 2-Methyl-1-hydroxybutyl-ThPP + Enzyme N6-(lipoyl)lysine <=> [Dihydrolipoyllysine-residue (2-methylpropanoyl)transferase] S-(2-methylbutanoyl)dihydrolipoyllysine + Thiamin diphosphate (R07604, EC 1.2.4.4). Catalysed by 2-oxoisovalerate dehydrogenase E1 component subunit alpha: pdhA; 2-oxoisovalerate dehydrogenase E1 component subunit beta: FIV34_04195; 2-oxoisovalerate dehydrogenase E1 component: FIV34_14930.
  [Dihydrolipoyllysine-residue succinyltransferase] S-glutaryldihydrolipoyllysine => Enzyme N6-(dihydrolipoyl)lysine + Glutaryl-CoA. Glutaryl-CoA + Enzyme N6-(dihydrolipoyl)lysine <=> CoA + [Dihydrolipoyllysine-residue succinyltransferase] S-glutaryldihydrolipoyllysine (R02571, EC 2.3.1.61). Catalysed by 2-oxoglutarate dehydrogenase E2 component (dihydrolipoamide succinyltransferase): odhB (FIV34_13220).
  [Dihydrolipoyllysine-residue succinyltransferase] S-succinyldihydrolipoyllysine => Succinyl-CoA + Enzyme N6-(dihydrolipoyl)lysine. Succinyl-CoA + Enzyme N6-(dihydrolipoyl)lysine <=> CoA + [Dihydrolipoyllysine-residue succinyltransferase] S-succinyldihydrolipoyllysine (R02570, EC 2.3.1.61). Catalysed by 2-oxoglutarate dehydrogenase E2 component (dihydrolipoamide succinyltransferase): odhB.

Name of this pathway: Lipoic acid metabolism - Luteibacter pinisoli
KEGG pathway lpy00785
Class: Metabolism > Metabolism of cofactors and vitamins

Modules complete in this genome:
  Glycine cleavage system (M00621)
  Pyruvate oxidation, pyruvate => acetyl-CoA (M00307)
  Lipoic acid biosynthesis, plants and bacteria, octanoyl-ACP => dihydrolipoyl-E2/H (M00881)
